A KEGG organism pathway
Organism: Guyparkeria halophila (Prokaryotes > Bacteria > other Gammaproteobacteria > Guyparkeria)
Genes are placed on KEGG's reference pathway by orthology. The organism may not use every step.

## Reactions
  L-Leucine <=> 4-Methyl-2-oxopentanoate. L-Leucine + 2-Oxoglutarate <=> 4-Methyl-2-oxopentanoate + L-Glutamate (R01090, EC 2.6.1.42). Catalysed by branched-chain amino acid aminotransferase: GM160_10725.
  Enzyme N6-(dihydrolipoyl)lysine => Enzyme N6-(lipoyl)lysine. Enzyme N6-(dihydrolipoyl)lysine + NAD+ <=> Enzyme N6-(lipoyl)lysine + NADH + H+ (R07618, EC 1.8.1.4). Catalysed by dihydrolipoyl dehydrogenase: lpdA (GM160_06200).
  (S)-3-Hydroxyisobutyrate <=> (S)-Methylmalonate semialdehyde. (S)-3-Hydroxyisobutyrate + NAD+ <=> (S)-Methylmalonate semialdehyde + NADH + H+ (R05066, EC 1.1.1.31). Catalysed by 3-hydroxyisobutyrate dehydrogenase: GM160_00075.
  L-Valine <=> 3-Methyl-2-oxobutanoic acid. L-Valine + 2-Oxoglutarate <=> 3-Methyl-2-oxobutanoic acid + L-Glutamate (R01214, EC 2.6.1.42). Catalysed by branched-chain amino acid aminotransferase: GM160_10725.
  L-Isoleucine <=> (S)-3-Methyl-2-oxopentanoic acid. L-Isoleucine + 2-Oxoglutarate <=> (S)-3-Methyl-2-oxopentanoic acid + L-Glutamate (R02199, EC 2.6.1.42). Catalysed by branched-chain amino acid aminotransferase: GM160_10725.

Name of this pathway: Valine, leucine and isoleucine degradation - Guyparkeria halophila
KEGG pathway ghl00280
Class: Metabolism > Amino acid metabolism
